Arginine and proline metabolism - Diospyros lotus (date-plum)
KEGG pathway dlt00330
Organism: Diospyros lotus (date-plum) (Eukaryotes > Plants > Eudicots > Ebony family)
The steps and any description are KEGG's general ones. This genome's genes are matched to them by orthology.
Only part of this genome's gene assignments is listed here.
Class: Metabolism > Amino acid metabolism

## Proline metabolism (module M00972, complete in this genome)
Step 1: L-Ornithine <=> L-Glutamate 5-semialdehyde. L-Ornithine + 2-Oxoglutarate <=> L-Glutamate 5-semialdehyde + L-Glutamate (R00667, EC 2.6.1.13). Catalysed by ornithine--oxo-acid transaminase: 127792938.
Step 2: L-Glutamate 5-semialdehyde <=> (S)-1-Pyrroline-5-carboxylate. L-Glutamate 5-semialdehyde <=> (S)-1-Pyrroline-5-carboxylate + H2O (R03314). Non-enzymatic.
Step 3: (S)-1-Pyrroline-5-carboxylate <=> L-Proline. L-Proline + NAD+ <=> (S)-1-Pyrroline-5-carboxylate + NADH + H+ (R01248, EC 1.5.1.2). Catalysed by pyrroline-5-carboxylate reductase: 127788372. Alternatively: L-Proline + NADP+ <=> (S)-1-Pyrroline-5-carboxylate + NADPH + H+ (R01251, EC 1.5.1.2). Catalysed by pyrroline-5-carboxylate reductase: 127788372.
Step 4: L-Proline => (S)-1-Pyrroline-5-carboxylate. Reaction R01253.

## Further reactions
* L-Arginine => Agmatine. L-Arginine <=> Agmatine + CO2 (R00566, EC 4.1.1.19). Catalysed by arginine decarboxylase: 127797525.
* N4-Acetylaminobutanal => 4-Acetamidobutanoate. N4-Acetylaminobutanal + NAD+ + H2O <=> 4-Acetamidobutanoate + NADH + H+ (R05050, EC 1.2.1.3). Catalysed by aldehyde dehydrogenase family 7 member A1: 127795508.
* L-Glutamate 5-semialdehyde => L-Glutamate. L-Glutamate 5-semialdehyde + NADP+ + H2O <=> L-Glutamate + NADPH + H+ (R13148, EC 1.2.1.88). Catalysed by 1-pyrroline-5-carboxylate dehydrogenase: 127794985.
* L-Arginine => L-Ornithine. L-Arginine + H2O <=> L-Ornithine + Urea (R00551, EC 3.5.3.1). Catalysed by arginase: 127801978.
* 4-Guanidinobutanamide => 4-Guanidinobutanoate. 4-Guanidinobutanamide + H2O <=> 4-Guanidinobutanoate + Ammonia (R03180, EC 3.5.1.4). Catalysed by amidase: 127801066.
* Agmatine => N-Carbamoylputrescine. Agmatine + H2O <=> N-Carbamoylputrescine + Ammonia (R01416, EC 3.5.3.12). Catalysed by agmatine deiminase: 127793795.
* 4-Aminobutyraldehyde => 4-Aminobutanoate. 4-Aminobutyraldehyde + NADP+ + H2O <=> 4-Aminobutanoate + NADPH + H+ (R01986, EC 1.2.1.3). Catalysed by aldehyde dehydrogenase family 7 member A1: 127795508.
* 4-Aminobutyraldehyde => 4-Aminobutanoate. 4-Aminobutyraldehyde + NAD+ + H2O <=> 4-Aminobutanoate + NADH + H+ (R02549, EC 1.2.1.3). Catalysed by aldehyde dehydrogenase family 7 member A1: 127795508.
* Spermidine => 4-Aminobutyraldehyde. Spermidine + Oxygen + H2O <=> 1,3-Diaminopropane + 4-Aminobutyraldehyde + Hydrogen peroxide (R01914, EC 1.5.3.14). Catalysed by polyamine oxidase: 127814246.
* Spermine => Spermidine. Spermine + Oxygen + H2O <=> Spermidine + 3-Aminopropanal + Hydrogen peroxide (R09076, EC 1.5.3.16, 1.5.3.17). Catalysed by polyamine oxidase: 127814246; polyamine oxidase: 127803401.
* Spermidine => Putrescine. Spermidine + Oxygen + H2O <=> Putrescine + 3-Aminopropanal + Hydrogen peroxide (R09077, EC 1.5.3.17). Catalysed by polyamine oxidase: 127803401.
* L-Glutamate 5-semialdehyde => L-Glutamate. L-Glutamate 5-semialdehyde + NAD+ + H2O <=> L-Glutamate + NADH + H+ (R00245, EC 1.2.1.88). Catalysed by 1-pyrroline-5-carboxylate dehydrogenase: 127794985.
* (S)-1-Pyrroline-5-carboxylate => L-Glutamate. (S)-1-Pyrroline-5-carboxylate + NAD+ + 2 H2O <=> L-Glutamate + NADH + H+ (R00707, EC 1.2.1.88). Catalysed by 1-pyrroline-5-carboxylate dehydrogenase: 127794985.
* L-1-Pyrroline-3-hydroxy-5-carboxylate => Hydroxyproline. Hydroxyproline + NAD+ <=> L-1-Pyrroline-3-hydroxy-5-carboxylate + NADH + H+ (R03291, EC 1.5.1.2). Catalysed by pyrroline-5-carboxylate reductase: 127788372.
* L-1-Pyrroline-3-hydroxy-5-carboxylate => Hydroxyproline. Hydroxyproline + NADP+ <=> L-1-Pyrroline-3-hydroxy-5-carboxylate + NADPH + H+ (R03293, EC 1.5.1.2). Catalysed by pyrroline-5-carboxylate reductase: 127788372.
* L-4-Hydroxyglutamate semialdehyde => L-erythro-4-Hydroxyglutamate. L-erythro-4-Hydroxyglutamate + NADH + H+ <=> L-4-Hydroxyglutamate semialdehyde + NAD+ + H2O (R05051, EC 1.2.1.88). Catalysed by 1-pyrroline-5-carboxylate dehydrogenase: 127794985.
* L-erythro-4-Hydroxyglutamate => (4R)-4-Hydroxy-2-oxoglutarate. L-erythro-4-Hydroxyglutamate + 2-Oxoglutarate <=> (4R)-4-Hydroxy-2-oxoglutarate + L-Glutamate (R05052, EC 2.6.1.1). Catalysed by aspartate aminotransferase, chloroplastic: 127788709; aspartate aminotransferase, cytoplasmic: 127812967.
* L-1-Pyrroline-3-hydroxy-5-carboxylate => L-erythro-4-Hydroxyglutamate. L-1-Pyrroline-3-hydroxy-5-carboxylate + NAD+ + 2 H2O <=> L-erythro-4-Hydroxyglutamate + NADH + H+ (R04444, EC 1.2.1.88). Catalysed by 1-pyrroline-5-carboxylate dehydrogenase: 127794985.
* L-1-Pyrroline-3-hydroxy-5-carboxylate => L-erythro-4-Hydroxyglutamate. L-1-Pyrroline-3-hydroxy-5-carboxylate + NADP+ + 2 H2O <=> L-erythro-4-Hydroxyglutamate + NADPH + H+ (R04445, EC 1.2.1.88). Catalysed by 1-pyrroline-5-carboxylate dehydrogenase: 127794985.
* Peptide => L-Proline. Peptide + H2O <=> L-Proline + Peptide (R00135, EC 3.4.11.5). Catalysed by proline iminopeptidase: 127802339.

## Modules complete in this genome
* Proline biosynthesis, glutamate => proline (M00015)
* Proline metabolism (M00972)
